N-acetylmuramate degradation in Flavobacterium restrictum

Class: Amino-sugar metabolism. Proteins placed by automatic annotation (unreviewed entries).

Member: N-acetylmuramic acid 6-phosphate etherase (EC 4.2.1.126). Genes: murQ (FNW21_12380, A0A553DXQ4)
  N-acetyl-D-muramate 6-phosphate + H2O = N-acetyl-D-glucosamine 6-phosphate + (R)-lactate [RHEA:26410]
